A KEGG organism pathway
Organism: Fibrella sp. ES10-3-2-2 (Prokaryotes > Bacteria > Bacteroidota > Fibrella)
Derived from the reference map by orthology, which does not show that the pathway is active here.

[Genes]
  A6C57_02855: 16S ribosomal RNA [K01977]
  A6C57_05570: 16S ribosomal RNA [K01977]
  A6C57_07750: 16S ribosomal RNA [K01977]
  A6C57_02850: 23S ribosomal RNA [K01980]
  A6C57_05565: 23S ribosomal RNA [K01980]
  A6C57_07735: 23S ribosomal RNA [K01980]
  rrf (A6C57_02845): 5S ribosomal RNA [K01985]
  rrf (A6C57_05560): 5S ribosomal RNA [K01985]
  rrf (A6C57_07730): 5S ribosomal RNA [K01985]
  A6C57_03855: 30S ribosomal protein S1 [K02945]
  A6C57_06515: 30S ribosomal protein S2 [K02967]
  A6C57_11410: 30S ribosomal protein S3 [K02982]
  A6C57_11510: 30S ribosomal protein S4 [K02986]
  A6C57_11465: 30S ribosomal protein S5 [K02988]
  A6C57_15240: 30S ribosomal protein S6 [K02990]
  A6C57_04415: 30S ribosomal protein S7 [K02992]
  A6C57_11450: 30S ribosomal protein S8 [K02994]
  A6C57_06510: 30S ribosomal protein S9 [K02996]
  A6C57_09855: 30S ribosomal protein S10 [K02946]
  A6C57_11505: 30S ribosomal protein S11 [K02948]
  A6C57_04420: 30S ribosomal protein S12 [K02950]
  A6C57_11500: 30S ribosomal protein S13 [K02952]
  A6C57_11445: 30S ribosomal protein S14 [K02954]
  A6C57_18985: 30S ribosomal protein S15 [K02956]
  A6C57_17610: 30S ribosomal protein S16 [K02959]
  A6C57_11425: 30S ribosomal protein S17 [K02961]
  A6C57_15235: 30S ribosomal protein S18 [K02963]
  A6C57_11400: 30S ribosomal protein S19 [K02965]
  A6C57_25395: 30S ribosomal protein S20 [K02968]
  A6C57_16915: 30S ribosomal protein S21 [K02970]
  A6C57_03710: 50S ribosomal protein L1 [K02863]
  rplB (A6C57_11395): 50S ribosomal protein L2 [K02886]
  A6C57_11380: 50S ribosomal protein L3 [K02906]
  A6C57_11385: 50S ribosomal protein L4 [K02926]
  A6C57_11440: 50S ribosomal protein L5 [K02931]
  A6C57_11455: 50S ribosomal protein L6 [K02933]
  A6C57_15230: 50S ribosomal protein L9 [K02939]
  A6C57_03705: 50S ribosomal protein L10 [K02864]
  A6C57_03715: 50S ribosomal protein L11 [K02867]
  A6C57_03700: 50S ribosomal protein L7/L12 [K02935]
  A6C57_06505: 50S ribosomal protein L13 [K02871]
  A6C57_11430: 50S ribosomal protein L14 [K02874]
  A6C57_11475: 50S ribosomal protein L15 [K02876]
  A6C57_11415: 50S ribosomal protein L16 [K02878]
  A6C57_11520: 50S ribosomal protein L17 [K02879]
  A6C57_11460: 50S ribosomal protein L18 [K02881]
  A6C57_02260: 50S ribosomal protein L19 [K02884]
  A6C57_18075: 50S ribosomal protein L20 [K02887]
  A6C57_14845: 50S ribosomal protein L21 [K02888]
  A6C57_11405: 50S ribosomal protein L22 [K02890]
  A6C57_11390: 50S ribosomal protein L23 [K02892]
  A6C57_11435: 50S ribosomal protein L24 [K02895]
  A6C57_19830: 50S ribosomal protein L25/general stress protein Ctc [K02897]
  A6C57_14840: 50S ribosomal protein L27 [K02899]
  A6C57_04285: 50S ribosomal protein L28 [K02902]
  A6C57_11420: 50S ribosomal protein L29 [K02904]
  A6C57_11470: 50S ribosomal protein L30 [K02907]
  A6C57_07220: 50S ribosomal protein L31 [K02909]
  A6C57_14870: 50S ribosomal protein L32 [K02911]
  A6C57_06450: 50S ribosomal protein L33 [K02913]
  A6C57_02075: 50S ribosomal protein L34 [K02914]
  A6C57_18080: 50S ribosomal protein L35 [K02916]
  A6C57_11495: 50S ribosomal protein L36 [K02919]

This pathway is Ribosome - Fibrella sp. ES10-3-2-2.
KEGG pathway fib03010
Class: Genetic Information Processing > Translation
